Organism: Nothobranchius furzeri. Proteins placed by automatic annotation (unreviewed entries).

Sub-pathway: L-methionine from L-homocysteine (MetH route)
Step 1 of 1: methionine synthase (EC 2.1.1.13). Genes: MTR (A0A8C6PGA6)
  (6S)-5-methyl-5,6,7,8-tetrahydrofolate + L-homocysteine = (6S)-5,6,7,8-tetrahydrofolate + L-methionine [RHEA:11172]

Not placed at a step:
Other members. Genes: zgc:172121 (A0A1A8VBK8), bhmt (A0A8C6KVW0), LOC107394162 (A0A8C6M0E8)

Pathway: L-methionine biosynthesis via de novo pathway (amino-acid biosynthesis) in Nothobranchius furzeri.
